Motor proteins - Ylistrum balloti (Ballot's saucer scallop)
KEGG pathway yba04814
Organism: Ylistrum balloti (Ballot's saucer scallop) (Eukaryotes > Animals > other Protostomes > Mollusks)
Genes are placed on KEGG's reference pathway by orthology. The organism may not use every step.
Only part of this genome's gene assignments is listed here.
Class: Cellular Processes > Cell motility

Genes
  132556227: dynactin subunit 1-like isoform X1 [K04648]
  132543444: actin-3, muscle-specific-like [K05692]
  132543445: actin-3, muscle-specific-like [K05692]
  132543462: actin, plasmodial isoform-like [K05692]
  132543463: actin, plasmodial isoform-like [K05692]
  132543465: actin-5-like [K05692]
  132543466: actin, clone 302-like [K05692]
  132545531: actin, clone 302-like [K05692]
  132545567: actin, cytoplasmic 1-like [K05692]
  132545625: actin-2-like [K05692]
  132545630: actin-2-like [K05692]
  132547687: uncharacterized protein LOC132547687 [K05692]
  132551249: actin, cytoplasmic 1-like [K05692]
  132552622: actin, cytoplasmic [K05692]
  132554416: actin, adductor muscle [K05692]
  132554981: uncharacterized protein LOC132554981 [K05692]
  132555004: actin, clone 302-like [K05692]
  132555039: actin-like [K05692]
  132559253: actin, non-muscle 6.2-like [K05692]
  132565587: actin, cytoplasmic-like [K05692]
  132545448: tubulin alpha-1A chain-like [K07374]
  132545451: tubulin alpha-1A chain-like [K07374]
  132545464: tubulin alpha-1A chain-like [K07374]
  132551487: tubulin alpha-1 chain [K07374]
  132562844: tubulin alpha chain-like [K07374]
  132563055: tubulin alpha-1 chain-like [K07374]
  132563376: tubulin alpha-1 chain-like [K07374]
  132563377: tubulin alpha-1A chain [K07374]
  132564419: tubulin alpha chain, testis-specific [K07374]
  132545118: tubulin beta chain-like [K07375]
  132552055: tubulin beta chain-like [K07375]
  132552058: tubulin beta-4B chain-like [K07375]
  132552059: tubulin beta chain [K07375]
  132552060: tubulin beta-4B chain-like [K07375]
  132552061: tubulin beta chain [K07375]
  132552062: tubulin beta chain-like [K07375]
  132552063: tubulin beta-4B chain-like [K07375]
  132552064: tubulin beta chain-like [K07375]
  132552065: tubulin beta chain-like [K07375]
  132552067: tubulin beta chain-like [K07375]
  132552068: tubulin beta chain-like [K07375]
  132552071: tubulin beta chain-like [K07375]
  132552072: tubulin beta-4B chain [K07375]
  132552073: tubulin beta chain-like [K07375]
  132552078: tubulin beta-4B chain-like [K07375]
  132557375: tubulin beta-4B chain-like [K07375]
  132559024: tubulin beta-4B chain-like [K07375]
  132561401: tubulin beta chain-like [K07375]
  132561896: tubulin beta-2 chain-like [K07375]
  132544248: myosin-IIIb-like [K08834; EC 2.7.11.1]
  132559453: myosin-IIIb-like [K08834; EC 2.7.11.1]
  132551601: myosin heavy chain, non-muscle-like isoform X1 [K10352]
  132555056: uncharacterized protein LOC132555056 [K10355]
  132556317: uncharacterized protein LOC132556317 [K10355]
  132556319: uncharacterized protein LOC132556319 [K10355]
  132550680: unconventional myosin-Id-like isoform X1 [K10356]
  132556358: unconventional myosin-Ie-like [K10356]
  132556769: unconventional myosin-Ia-like [K10356]
  132556915: unconventional myosin-Va-like [K10357]
  132557334: unconventional myosin-VI-like [K10358]
  132553838: myosin-VIIa-like [K10359]
  132558737: myosin-VIIa-like [K10359]
  132550612: unconventional myosin-IXa-like [K10360]
  132554555: unconventional myosin-XV-like [K10361]
  132548080: unconventional myosin-XVIIIa-like [K10362]
  132561544: F-actin-capping protein subunit alpha-like [K10364]
  132555010: F-actin-capping protein subunit beta isoforms 1 and 2-like [K10365]
  132556347: tropomyosin isoform X1 [K10373]
  132565203: tubulin gamma-1 chain [K10389]
  132554103: tubulin delta chain-like [K10390]
  132563296: tubulin epsilon chain-like [K10391]
  132549381: kinesin-like protein unc-104 [K10392]
  132552097: uncharacterized protein LOC132552097 [K10393]
  132552126: kinesin-like protein KIF2A [K10393]
  132561811: kinesin-like protein KIF3A [K10394]
  132559027: chromosome-associated kinesin KIF4A-like [K10395]
  132565504: kinesin heavy chain-like [K10396; EC 5.6.1.3]
  132543655: kinesin-like protein KIF9 [K10397]
  132549110: kinesin-like protein KIF6 [K10397]
  132552859: kinesin-like protein KIF11 [K10398]
  132547377: kinesin-like protein KIF12 [K10399]
  132557558: LOW QUALITY PROTEIN: kinesin-like protein KIF15 [K10400]
  132545404: kinesin-like protein KIF18A [K10401]
  132548102: kinesin-like protein KIF22-B [K10403]
  132549898: carboxy-terminal kinesin 2-like [K10405; EC 5.6.1.4]
  132546724: kinesin-like protein KIFC3 [K10406]
  132550532: kinesin light chain-like isoform X1 [K10407]
  132547252: dynein axonemal heavy chain 7-like [K10408]
  132548558: dynein axonemal heavy chain 6-like [K10408]
  132548837: dynein axonemal heavy chain 10-like [K10408]
  132550432: dynein axonemal heavy chain 5-like [K10408]
  132554868: dynein axonemal heavy chain 6-like [K10408]
  132555986: dynein axonemal heavy chain 1-like [K10408]
  132556290: dynein axonemal heavy chain 3-like [K10408]
  132558230: dynein axonemal heavy chain 2-like [K10408]
  132558598: dynein axonemal heavy chain 3-like [K10408]
  132559091: dynein beta chain, ciliary-like [K10408]
  132560296: dynein axonemal heavy chain 12-like [K10408]
  132560629: dynein axonemal heavy chain 5-like [K10408]
  132565053: LOW QUALITY PROTEIN: dynein axonemal heavy chain 8-like [K10408]
  132553024: dynein intermediate chain 2, ciliary-like [K10409]
  132549230: 33 kDa inner dynein arm light chain, axonemal [K10410]
  132551573: dynein axonemal light chain 1-like [K10411]
  132564499: dynein axonemal light chain 4-like [K10412]
  132543351: cytoplasmic dynein 1 heavy chain 1-like [K10413]
  132562821: cytoplasmic dynein 2 heavy chain 1-like [K10414]
  132556742: cytoplasmic dynein 1 intermediate chain 2-like isoform X1 [K10415]
  132559675: cytoplasmic dynein 1 light intermediate chain 2-like isoform X1 [K10416]
  132562341: cytoplasmic dynein 2 light intermediate chain 1-like [K10417]
  132545360: dynein light chain 2, cytoplasmic-like [K10418]
  132545366: dynein light chain 2, cytoplasmic [K10418]
  132545368: dynein light chain 1, cytoplasmic-like [K10418]
  132545369: dynein light chain 2, cytoplasmic [K10418]
  132545371: dynein light chain LC6, flagellar outer arm [K10418]
  132545373: dynein light chain 2, cytoplasmic-like [K10418]
  132553920: dynein light chain roadblock-type 2-like isoform X1 [K10419]
  132554194: dynein light chain roadblock-type 2-like [K10419]
  132551502: dynein light chain Tctex-type 1 [K10420]
  132565393: dynactin subunit 2-A-like [K10424]
  132543283: dynactin subunit 3-like [K10425]
  132560743: dynactin subunit 4-like [K10426]
  132559818: dynactin subunit 5-like [K10427]
  132550080: dynactin subunit 6-like [K10428]
  132547699: dynein intermediate chain 3, ciliary-like [K11143]
  132562702: troponin T, skeletal muscle-like isoform X1 [K12046]
  132560597: myosin-2 essential light chain-like [K12751]
  132543811: myosin regulatory light chain, striated adductor muscle [K12757]
  132550013: myosin regulatory light chain 12B-like [K12757]
  132550995: myosin regulatory light chain 2, smooth muscle minor isoform-like [K12757]
  132552157: protein Hook homolog 3-like isoform X1 [K16536]
  132549576: alpha-centractin [K16575]
  132550653: actin-like [K16575]
  132550503: actin-related protein 10-like [K16576]
  132545327: kinesin-like protein KIF23 [K17387]
  132561994: unconventional myosin-XVI-like [K17481]
  132559827: myosin heavy chain, striated muscle [K17751]
  132557431: kinesin-like protein KIF13B [K17914]
  132546067: LOW QUALITY PROTEIN: kinesin-like protein KIF14 [K17915]
  132558402: kinesin-like protein KIF16B [K17916]
  132547977: kinesin-like protein KIF25 [K18627]
  132562175: kinesin-II 95 kDa subunit-like [K20196]
  132565642: osmotic avoidance abnormal protein 3-like [K20198]
  132554142: kinesin-like protein KIF21A [K24185]
  132549896: kinesin-like protein KIF27 [K24186]
  132553462: dynein axonemal intermediate chain 3-like [K24722]
  132551750: dynein axonemal intermediate chain 4-like [K24723]
  132554780: kinesin-associated protein 3 [K25388]
  132544104: dynein light chain Tctex-type 5-B-like [K25420]
  132550418: dynein light chain Tctex-type 5-B-like [K25420]
  132553775: dynein light chain Tctex-type 5-like [K25420]
  132565068: dynein light chain Tctex-type protein 2B-like [K25420]
  132545485: dynein light chain Tctex-type 5-like [K25421]
  132545568: dynein light chain Tctex-type 5-like [K25421]
  132548540: dynein light chain Tctex-type 5-like [K25421]
  132549319: dynein light chain Tctex-type protein 2B-like [K25421]
  132552128: dynein light chain Tctex-type 5-like [K25421]
  132552134: dynein light chain Tctex-type 5-like [K25421]
  132552415: dynein light chain Tctex-type 5-like [K25421]
  132560359: dynein light chain Tctex-type 5-B-like [K25421]
  132561340: dynein light chain Tctex-type 5-A-like [K25421]
  132565098: dynein light chain Tctex-type 5-B-like [K25421]
  132547742: kinesin-like protein KIF19 [K26157]
